Ubiquinone biosynthesis in Pikeienuella piscinae RR4-56

Genome GCF_011044155.1 (Alphaproteobacteria); 4 of 9 orthologous groups present.

- UbiA, 4-hydroxybenzoate polyprenyltransferase (COG0382; EC 2.5.1.39): G5B40_RS00645 (WP_165093749.1, 484 aa), G5B40_RS10825 (WP_165098399.1, 327 aa)
  an all-trans-polyprenyl diphosphate + 4-hydroxybenzoate = a 4-hydroxy-3-(all-trans-polyprenyl)benzoate + diphosphate
- UbiH, 2-polyprenyl-6-methoxyphenol hydroxylase (COG0654; EC 1.14.13.240): G5B40_RS06405 (WP_165096477.1, 396 aa), G5B40_RS07400 (WP_165096984.1, 357 aa), G5B40_RS10805 (WP_165098387.1, 418 aa), G5B40_RS12830 (WP_165099274.1, 409 aa), G5B40_RS17275 (WP_165101219.1, 389 aa), G5B40_RS18545 (WP_246209628.1, 392 aa), G5B40_RS18925 (WP_165102081.1, 520 aa), G5B40_RS19300 (WP_165102253.1, 390 aa), G5B40_RS19675 (WP_165102444.1, 767 aa)
  a 2-(all-trans-polyprenyl)phenol + NADPH + O2 + H(+) = a 3-(all-trans-polyprenyl)benzene-1,2-diol + NADP(+) + H2O
- AarF, Probable protein kinase of UbiI (COG0661): G5B40_RS10785 (WP_165098379.1, 514 aa)
- UbiG, 2-polyprenyl-6-hydroxyphenol methylase (COG2227; EC 2.1.1.222): G5B40_RS01005 (WP_165093927.1, 203 aa), G5B40_RS12340 (WP_165099070.1, 364 aa), G5B40_RS12345 (WP_246209492.1, 395 aa), G5B40_RS18875 (WP_165102052.1, 248 aa), G5B40_RS21010 (WP_211907324.1, 773 aa)
  a 3-(all-trans-polyprenyl)benzene-1,2-diol + S-adenosyl-L-methionine = a 2-methoxy-6-(all-trans-polyprenyl)phenol + S-adenosyl-L-homocysteine + H(+)
Not found in this genome: UbiC (COG3161), UbiD (COG0043), UbiX (COG0163), COQ7 (COG2941), COQ4 (COG5031)
